# Cell division > cell cycle organisation > cell cycle control > CYCLIN regulatory protein activities > regulatory protein (CYL1)

Organism: Manihot esculenta
Source: MapMan bin assignment (MapMan store resource 540)

Genes assigned to this bin (2):
- LOC110629674 (protein IN CHLOROPLAST ATPASE BIOGENESIS, chloroplastic)
- manes.10g078600

Identifier: 13.2.1.1.10
Parent bin: Cell division > cell cycle organisation > cell cycle control > CYCLIN regulatory protein activities
